MapMan bin: Cellular respiration > oxidative phosphorylation > alternative NAD(P)H dehydrogenase activities
Species: Zea mays
Database: MapMan bin assignment (PLAZA 5.0)
Identifier: 2.4.2
Parent bin: Cellular respiration > oxidative phosphorylation
Child terms with annotated genes: Cellular respiration > oxidative phosphorylation > alternative NAD(P)H dehydrogenase activities > type-II NAD(P)H dehydrogenase activities (7); Cellular respiration > oxidative phosphorylation > alternative NAD(P)H dehydrogenase activities > alternative oxidase (AOx) (4); Cellular respiration > oxidative phosphorylation > alternative NAD(P)H dehydrogenase activities > mitochondrial uncoupling protein (PUMP) (3)

Cellular respiration > oxidative phosphorylation > alternative NAD(P)H dehydrogenase activities > type-II NAD(P)H dehydrogenase activities (7):
LOC103636591, LOC100275557, LOC100282489, LOC100279865, LOC100382694, LOC103629626, LOC100274336

Cellular respiration > oxidative phosphorylation > alternative NAD(P)H dehydrogenase activities > alternative oxidase (AOx) (4):
LOC100281353 LOC542073 LOC542074 LOC542676

Cellular respiration > oxidative phosphorylation > alternative NAD(P)H dehydrogenase activities > mitochondrial uncoupling protein (PUMP) (3):
- LOC100282746 (mitochondrial uncoupling protein 2)
- LOC100381830 (Mitochondrial uncoupling protein 1)
- LOC542748 (Thioesterase family protein, mRNA)
